L-tryptophan degradation via kynurenine pathway in Streptomyces variegatus

Class: Amino-acid degradation. Proteins placed by automatic annotation (unreviewed entries).

Sub-pathway: L-kynurenine from L-tryptophan
Step 1 of 2: tryptophan 2,3-dioxygenase (EC 1.13.11.11). Genes: kynA (UK15_36750, A0A0M2GBW2), kynA (UK15_32075, A0A0M2GE45)
  L-tryptophan + O2 = N-formyl-L-kynurenine [RHEA:24536]
